# Cell wall organisation > pectin > modification and degradation > polygalacturonase activities > polygalacturonase (QRT3)

Organism: Dioscorea dumetorum
Source: MapMan bin assignment (PLAZA 5.0)

Genes assigned to this bin (2):
- DDU272G0176
- DDU319G0017

Identifier: 21.3.5.1.2
Parent bin: Cell wall organisation > pectin > modification and degradation > polygalacturonase activities
